Pathway: Folate transport and metabolism - Pseudomonas protegens Pf-5
KEGG pathway pfl04981
Organism: Pseudomonas protegens Pf-5 (Prokaryotes > Bacteria > other Gammaproteobacteria > Pseudomonas)
Derived from the reference map by orthology, which does not show that the pathway is active here.
Class: Organismal Systems > Digestive system

Genes:
metH (PFL_3662): methionine synthase [K00548; EC 2.1.1.13]
glyA_1 (PFL_5028): glycine hydroxymethyltransferase [K00600; EC 2.1.2.1]
glyA_2 (PFL_5346): glycine hydroxymethyltransferase [K00600; EC 2.1.2.1]
glyA_3 (PFL_5729): glycine hydroxymethyltransferase [K00600; EC 2.1.2.1]
folA (PFL_5883): dihydrofolate reductase [K00287; EC 1.5.1.3]
thyA (PFL_5895): thymidylate synthase [K00560; EC 2.1.1.45]
PFL_5971: 5-formyltetrahydrofolate cyclo-ligase [K01934; EC 6.3.3.2]

Compounds on the reference map, across all species:
S-Adenosyl-L-methionine; S-Adenosyl-L-homocysteine; L-Methionine; H+; Tetrahydrofolate; Choline; 5,10-Methylenetetrahydrofolate; L-Homocysteine; Phosphatidylcholine; dTMP; dUMP; Dihydrofolate; 5-Methyltetrahydrofolate; 5,10-Methenyltetrahydrofolate; Folate; Betaine; N,N-Dimethylglycine; Methotrexate; Acetylcholine; Folinic acid

Related pathways:
Pyrimidine metabolism; One carbon pool by folate
